Organism: Callorhinus ursinus. Proteins placed by automatic annotation (unreviewed entries).

Sub-pathway: (S)-dihydroorotate from bicarbonate
Step 2 of 3: aspartate carbamoyltransferase (EC 2.1.3.2); carbamoyl-phosphate synthase (glutamine-hydrolyzing) (EC 6.3.5.5); dihydroorotase (EC 3.5.2.3); carbamoyl-phosphate synthase (ammonia) (EC 6.3.4.16); glutaminase (EC 3.5.1.2). Genes: CAD (A0A3Q7NQ06)
  carbamoyl phosphate + L-aspartate = N-carbamoyl-L-aspartate + phosphate + H(+) [RHEA:20013]
  hydrogencarbonate + L-glutamine + 2 ATP + H2O = carbamoyl phosphate + L-glutamate + 2 ADP + phosphate + 2 H(+) [RHEA:18633]
  (S)-dihydroorotate + H2O = N-carbamoyl-L-aspartate + H(+) [RHEA:24296]
  hydrogencarbonate + NH4(+) + 2 ATP = carbamoyl phosphate + 2 ADP + phosphate + 2 H(+) [RHEA:18029]
  L-glutamine + H2O = L-glutamate + NH4(+) [RHEA:15889]

Sub-pathway: orotate from (S)-dihydroorotate (quinone route)
Step 1 of 1: dihydroorotate dehydrogenase (quinone) (EC 1.3.5.2). Genes: DHODH (A0A3Q7QDR1)
  (S)-dihydroorotate + a quinone = orotate + a quinol [RHEA:30187]

Sub-pathway: UMP from orotate
Step 2 of 2: orotidine-5'-phosphate decarboxylase (EC 4.1.1.23); orotate phosphoribosyltransferase (EC 2.4.2.10). Genes: UMPS (A0A3Q7PCP7)
  orotidine 5'-phosphate + H(+) = UMP + CO2 [RHEA:11596]
  orotidine 5'-phosphate + diphosphate = orotate + 5-phospho-alpha-D-ribose 1-diphosphate [RHEA:10380]

Pathway: UMP biosynthesis via de novo pathway (pyrimidine metabolism) in Callorhinus ursinus.
